Pathway: alpha-Linolenic acid metabolism - Yinghuangia sp. ASG 101
KEGG pathway yia00592
Organism: Yinghuangia sp. ASG 101 (Prokaryotes > Bacteria > Actinomycetota > Yinghuangia)
Derived from the reference map by orthology, which does not show that the pathway is active here.
Class: Metabolism > Lipid metabolism

[Reactions]
* 3-Oxo-OPC8-CoA => OPC6-CoA. OPC6-CoA + Acetyl-CoA <=> CoA + 3-Oxo-OPC8-CoA (R07891, EC 2.3.1.16). Catalysed by acetyl-CoA acyltransferase: LO772_06000, LO772_08500, LO772_09460, LO772_10655, LO772_20280, LO772_20870, LO772_33365.
* 3-Oxo-OPC6-CoA => OPC4-CoA. OPC4-CoA + Acetyl-CoA <=> CoA + 3-Oxo-OPC6-CoA (R07895, EC 2.3.1.16). Catalysed by acetyl-CoA acyltransferase: LO772_06000, LO772_08500, LO772_09460, LO772_10655, LO772_20280, LO772_20870, LO772_33365.
* 3-Oxo-OPC4-CoA => (+)-7-Isojasmonic acid CoA. (+)-7-Isojasmonic acid CoA + Acetyl-CoA <=> CoA + 3-Oxo-OPC4-CoA (R07899, EC 2.3.1.16). Catalysed by acetyl-CoA acyltransferase: LO772_06000, LO772_08500, LO772_09460, LO772_10655, LO772_20280, LO772_20870, LO772_33365.
